Organism: Klebsormidium nitens. Proteins placed by automatic annotation (unreviewed entries).

Member: serine C-palmitoyltransferase (EC 2.3.1.50). Genes: KFL_000880130 (A0A1Y1HWZ6)
  L-serine + hexadecanoyl-CoA + H(+) = 3-oxosphinganine + CO2 + CoA [RHEA:14761]
Member: histidinol-phosphate transaminase (EC 2.6.1.9). Genes: KFL_007150040 (A0A1Y1IQJ8)
  L-histidinol phosphate + 2-oxoglutarate = 3-(imidazol-4-yl)-2-oxopropyl phosphate + L-glutamate [RHEA:23744]
Other members. Genes: KFL_000300380 (A0A0U9HTP9), KFL_003190160 (A0A1Y1I7G7)

Pathway: sphingolipid metabolism (lipid metabolism) in Klebsormidium nitens.
